Organism: Spirodela polyrhiza
Source: MapMan bin assignment (PLAZA 5.0)

Genes assigned to this bin (1):
- Spipo25G0010800

MapMan bin: Protein biosynthesis > organelle machinery > plastidial ribosome > plastidial ribosome-associated proteins > ribosome biogenesis factor (CGL20)
Identifier: 17.7.2.3.5
Parent bin: Protein biosynthesis > organelle machinery > plastidial ribosome > plastidial ribosome-associated proteins
